Organism: Catonella morbi ATCC 51271. Proteins placed by automatic annotation (unreviewed entries).

Sub-pathway: 4-methyl-5-(2-phosphoethyl)-thiazole from 5-(2-hydroxyethyl)-4-methylthiazole
Step 1 of 1: hydroxyethylthiazole kinase (EC 2.7.1.50). Genes: thiM (GCWU0000282_000223, V2XQN1)
  5-(2-hydroxyethyl)-4-methylthiazole + ATP = 4-methyl-5-(2-phosphooxyethyl)-thiazole + ADP + H(+) [RHEA:24212]

Sub-pathway: thiamine phosphate from 4-amino-2-methyl-5-diphosphomethylpyrimidine and 4-methyl-5-(2-phosphoethyl)-thiazole
Step 1 of 1: thiamine phosphate synthase (EC 2.5.1.3). Genes: thiE (GCWU0000282_000224, V2ZC51)
  2-[(2R,5Z)-2-carboxy-4-methylthiazol-5(2H)-ylidene]ethyl phosphate + 4-amino-2-methyl-5-(diphosphooxymethyl)pyrimidine + 2 H(+) = thiamine phosphate + CO2 + diphosphate [RHEA:47844]
  2-(2-carboxy-4-methylthiazol-5-yl)ethyl phosphate + 4-amino-2-methyl-5-(diphosphooxymethyl)pyrimidine + 2 H(+) = thiamine phosphate + CO2 + diphosphate [RHEA:47848]
  4-methyl-5-(2-phosphooxyethyl)-thiazole + 4-amino-2-methyl-5-(diphosphooxymethyl)pyrimidine + H(+) = thiamine phosphate + diphosphate [RHEA:22328]

Not placed at a step:
Member: tRNA uracil 4-sulfurtransferase (EC 2.8.1.4). Genes: thiI (GCWU0000282_000357, V2Y8F6)
  [ThiI sulfur-carrier protein]-S-sulfanyl-L-cysteine + a uridine in tRNA + 2 reduced [2Fe-2S]-[ferredoxin] + ATP + H(+) = [ThiI sulfur-carrier protein]-L-cysteine + a 4-thiouridine in tRNA + 2 oxidized [2Fe-2S]-[ferredoxin] + AMP + diphosphate [RHEA:24176]
  [ThiS sulfur-carrier protein]-C-terminal Gly-Gly-AMP + S-sulfanyl-L-cysteinyl-[cysteine desulfurase] + AH2 = [ThiS sulfur-carrier protein]-C-terminal-Gly-aminoethanethioate + L-cysteinyl-[cysteine desulfurase] + A + AMP + 2 H(+) [RHEA:43340]
Member: phosphomethylpyrimidine synthase (EC 4.1.99.17). Genes: thiC (GCWU0000282_000227, V2Y6D3)
  5-amino-1-(5-phospho-beta-D-ribosyl)imidazole + S-adenosyl-L-methionine = 4-amino-2-methyl-5-(phosphooxymethyl)pyrimidine + CO + 5'-deoxyadenosine + formate + L-methionine + 3 H(+) [RHEA:24840]

Pathway: thiamine diphosphate biosynthesis (cofactor biosynthesis) in Catonella morbi ATCC 51271.
